One subsystem of EMBL GEMs Gallionella capsiferriformans ES 2, a genome-scale metabolic model of Gallionella capsiferriformans ES 2: 3 reactions and 1 gene.
The model file names no subsystems; reactions are grouped by the subsystem or pathway that their identifiers have in BiGG, VMH, KEGG or MetaCyc, so a group may be only a fragment of its pathway.

1. 4 hydroxyphenylacetate 3 monooxygenase FADH2, EC 1.14.14.9
   Flavin adenine dinucleotide reduced + O2 + 4-Hydroxyphenylacetate -> Flavin adenine dinucleotide oxidized + H2O + 3-4-Dihydroxyphenylacetate  (cytosol)

2. 3 4 dihydroxyphenylacetate 2 3 dioxygenase, EC 1.13.11.15
   O2 + 3-4-Dihydroxyphenylacetate -> H+ + 2-Hydroxy-5-carboxymethylmuconate-Semialdehyde  (cytosol)
   Genes: WP_013293659.1

3. 5 carboxymethyl 2 hydroxymuconate delta isomerase, EC 5.3.3.10
   5-Carboxymethyl-2-hydroxymuconate -> 5-Carboxy-2-oxohept-3-enedioate  (cytosol)

Subsystem: 4 hydroxyphenylacetate catabolism